Organism: Pontibacter arcticus. Proteins placed by automatic annotation (unreviewed entries).

Sub-pathway: glycine from L-serine
Step 1 of 1: glycine hydroxymethyltransferase (EC 2.1.2.1). Genes: glyA (DP923_04430, A0A364RJ41)
  (6R)-5,10-methylene-5,6,7,8-tetrahydrofolate + glycine + H2O = (6S)-5,6,7,8-tetrahydrofolate + L-serine [RHEA:15481]

Pathway: glycine biosynthesis (amino-acid biosynthesis) in Pontibacter arcticus.
